Urate degradation in Telluria aromaticivorans

Class: Purine metabolism. Proteins placed by automatic annotation (unreviewed entries).

Other members. Genes: HGB41_20215 (A0A7Y2K2W7)
